A KEGG organism pathway
Organism: Trichlorobacter ammonificans (Prokaryotes > Bacteria > Thermodesulfobacteriota > Trichlorobacter)
Genes are placed on KEGG's reference pathway by orthology. The organism may not use every step.

Reactions:
* Succinate + Quinone => Fumarate + Hydroquinone. Quinone + Succinate <=> Hydroquinone + Fumarate (R02164, EC 1.3.5.1). Catalysed by succinate dehydrogenase flavoprotein subunit: sdhA (GEAMG1_0855); succinate dehydrogenase iron-sulfur subunit: sdhB (GEAMG1_0856); succinate dehydrogenase cytochrome b subunit: sdhC (GEAMG1_0854).
* Ubiquinone + NADH + H+ => Ubiquinol + NAD+. Ubiquinone + NADH + H+ + 4 H+ <=> Ubiquinol + NAD+ + 4 H+ (R11945, EC 7.1.1.2). Catalysed by NADH-quinone oxidoreductase subunit A: nuoA (GEAMG1_2389); NADH-quinone oxidoreductase subunit B: nuoB (GEAMG1_2388); NADH-quinone oxidoreductase subunit E: GEAMG1_2385; NADH-quinone oxidoreductase subunit F: nuoF (GEAMG1_2384); NADH-quinone oxidoreductase subunit G: GEAMG1_2383; NADH-quinone oxidoreductase subunit H: nuoH (GEAMG1_2382); NADH-quinone oxidoreductase subunit I: nuoI (GEAMG1_2381); NADH-quinone oxidoreductase subunit J: ndhG (GEAMG1_2380); NADH-quinone oxidoreductase subunit K: nuoK (GEAMG1_2379); NADH-quinone oxidoreductase subunit L: nuoL (GEAMG1_2378); NADH-quinone oxidoreductase subunit M: nuoM (GEAMG1_2377); NADH-quinone oxidoreductase subunit N: nuoN (GEAMG1_2376); bidirectional [NiFe] hydrogenase diaphorase subunit: hoxE (GEAMG1_2070); bidirectional [NiFe] hydrogenase diaphorase subunit: GEAMG1_2069; bidirectional [NiFe] hydrogenase diaphorase subunit: hoxU (GEAMG1_2068).

Other genes on the map:
* ndh (GEAMG1_0512): Type II NADH:quinone oxidoreductase Ndh [K03885; EC 1.6.5.9]
* GEAMG1_1221: Ubiquinol--cytochrome c reductase, cytochrome B subunit [K00412]
* ctaB (GEAMG1_1214): Protoheme IX farnesyltransferase [K02257; EC 2.5.1.141]
* GEAMG1_1216: Cytochrome c oxidase subunit IV [K02277; EC 7.1.1.9]
* GEAMG1_1217: Cytochrome c oxidase subunit III [K02276; EC 7.1.1.9]
* GEAMG1_1218: Cytochrome c oxidase subunit I [K02274; EC 7.1.1.9]
* GEAMG1_1215: Cytochrome c oxidase subunit II [K02275; EC 7.1.1.9]
* fixN (GEAMG1_1909): Cbb3-type cytochrome oxidase, subunit I [K00404; EC 7.1.1.9]
* ccoO (GEAMG1_1910): Cbb3-type cytochrome oxidase, cytochrome c subunit [K00405]
* cydA (GEAMG1_1907): Cytochrome bd ubiquinol oxidase subunit 1 [K00425; EC 7.1.1.7]
* GEAMG1_1908: Cytochrome d ubiquinol oxidase subunit II [K00426; EC 7.1.1.7]
* atpA (GEAMG1_2632): ATP synthase F1 complex subunit alpha [K02111; EC 7.1.2.2, 7.2.2.1]
* atpD (GEAMG1_2630): ATP synthase F1 complex subunit beta [K02112; EC 7.1.2.2, 7.2.2.1]
* atpG (GEAMG1_2631): ATP synthase gamma chain [K02115]
* atpH (GEAMG1_2633): ATP synthase subunit delta [K02113]
* atpC (GEAMG1_2629): ATP synthase epsilon chain [K02114]
* atpB (GEAMG1_2602): ATP synthase subunit a [K02108]
* atpF (GEAMG1_2634): ATP synthase subunit b [K02109]
* atpF (GEAMG1_2635): ATP synthase subunit b [K02109]
* atpE (GEAMG1_2601): ATP synthase subunit c [K02110]
* atpA (GEAMG1_2290): V-type ATP synthase alpha chain [K02117; EC 7.1.2.2, 7.2.2.1]
* atpB (GEAMG1_2289): V-type ATP synthase beta chain [K02118]
* GEAMG1_2288: V-type ATP synthase subunit D [K02120]
* GEAMG1_2293: putative V-type ATP synthase subunit E [K02121]
* GEAMG1_2291: conserved protein of unknown function [K02122]
* GEAMG1_2295: V-type ATP synthase subunit I [K02123]
* GEAMG1_2294: ATP synthase C chain [K02124]
* GEAMG1_1114: Manganese-dependent inorganic pyrophosphatase [K15986; EC 3.6.1.1]
* ppk (GEAMG1_1319): Polyphosphate kinase [K00937; EC 2.7.4.1]

Name of this pathway: Oxidative phosphorylation - Trichlorobacter ammonificans
KEGG pathway tamm00190
Class: Metabolism > Energy metabolism

Modules complete in this genome:
* Cytochrome c oxidase, prokaryotes (M00155)
* F-type ATPase, prokaryotes and chloroplasts (M00157)
